Protein homeostasis > ubiquitin-proteasome system > ubiquitin-fold protein conjugation > ubiquitin conjugation (ubiquitylation) > ubiquitin-ligase E3 activities > HECT-type E3 ligase activities
Beta vulgaris, MapMan bin assignment (PLAZA 5.0)

Identifier: 19.2.2.1.4.1
Parent bin: Protein homeostasis > ubiquitin-proteasome system > ubiquitin-fold protein conjugation > ubiquitin conjugation (ubiquitylation) > ubiquitin-ligase E3 activities
Child terms with annotated genes: Protein homeostasis > ubiquitin-proteasome system > ubiquitin-fold protein conjugation > ubiquitin conjugation (ubiquitylation) > ubiquitin-ligase E3 activities > HECT-type E3 ligase activities > monomeric E3 ubiquitin ligase (HECT) (7)

Protein homeostasis > ubiquitin-proteasome system > ubiquitin-fold protein conjugation > ubiquitin conjugation (ubiquitylation) > ubiquitin-ligase E3 activities > HECT-type E3 ligase activities > monomeric E3 ubiquitin ligase (HECT) (7):
EL10Ac1g00487, EL10Ac3g06290, EL10Ac4g07551, EL10Ac7g16731, EL10Ac7g17345, EL10Ac8g20196, EL10Ac9g21391
